Organism: Citrus clementina
Source: MapMan bin assignment (PLAZA 5.0)

Inner envelope component (2):
LOC18043015 Ciclev10003487m.g

Outer envelope component (1):
- LOC18055498 (WPP domain-interacting protein 1)

MapMan bin: Cytoskeleton organisation > nuclear dynamics > nuclear movement > SUN-WIP cytoskeleton-nucleoskeleton-linker complex
Identifier: 20.4.2.1
Parent bin: Cytoskeleton organisation > nuclear dynamics > nuclear movement
Child terms with annotated genes: Cytoskeleton organisation > nuclear dynamics > nuclear movement > SUN-WIP cytoskeleton-nucleoskeleton-linker complex > inner nuclear envelope component Cter-SUN (2); Cytoskeleton organisation > nuclear dynamics > nuclear movement > SUN-WIP cytoskeleton-nucleoskeleton-linker complex > outer nuclear envelope component WIP (1)
